Organism: Arabidopsis thaliana
Source: MapMan bin assignment (Mercator4 X4, Ensembl Plants 39)

Genes assigned to this bin (1):
- VPS22 (EAP30/Vps36 family protein)

MapMan bin: Vesicle trafficking > endomembrane trafficking > ESCRT (Endosomal Sorting Complex Required for Transport) complexes > ESCRT-II complex > VPS22 component
Identifier: 22.6.4.2.1
Parent bin: Vesicle trafficking > endomembrane trafficking > ESCRT (Endosomal Sorting Complex Required for Transport) complexes > ESCRT-II complex
